FMN biosynthesis in Burkholderia plantarii

Class: Cofactor biosynthesis. Proteins placed by automatic annotation (unreviewed entries).

Sub-pathway: FMN from riboflavin (ATP route)
Step 1 of 1: riboflavin kinase (EC 2.7.1.26); FAD synthase (EC 2.7.7.2). Genes: BGL_1c30180 (A0A0B6RZA9)
  riboflavin + ATP = FMN + ADP + H(+) [RHEA:14357]
  FMN + ATP + H(+) = FAD + diphosphate [RHEA:17237]
